Aminoacyl-tRNA synthetases in Dolichospermum flos-aquae CCAP 1403 13F

Genome GCF_012516395.1 (Cyanobacteriota); 23 of 26 orthologous groups present.

- AlaS, Alanyl-tRNA synthetase (COG0013; EC 6.1.1.7): HGD76_RS07640 (WP_168695414.1, 880 aa)
  tRNA(Ala) + L-alanine + ATP = L-alanyl-tRNA(Ala) + AMP + diphosphate
- AsnS, Aspartyl/asparaginyl-tRNA synthetase (COG0017; EC 6.1.1.22): HGD76_RS03165 (WP_168694939.1, 463 aa)
  tRNA(Asn) + L-asparagine + ATP = L-asparaginyl-tRNA(Asn) + AMP + diphosphate + H(+)
- ArgS, Arginyl-tRNA synthetase (COG0018; EC 6.1.1.19): HGD76_RS20975 (WP_168696926.1, 291 aa), HGD76_RS24125 (WP_168697266.1, 585 aa)
  tRNA(Arg) + L-arginine + ATP = L-arginyl-tRNA(Arg) + AMP + diphosphate
- AspS, Aspartyl-tRNA synthetase (COG0173; EC 6.1.1.12): HGD76_RS24035 (WP_168697255.1, 595 aa)
  tRNA(Asp) + L-aspartate + ATP = L-aspartyl-tRNA(Asp) + AMP + diphosphate
- CysS, Cysteinyl-tRNA synthetase (COG0215; EC 6.1.1.16): HGD76_RS23565 (WP_168697201.1, 486 aa)
  tRNA(Cys) + L-cysteine + ATP = L-cysteinyl-tRNA(Cys) + AMP + diphosphate
- GatA, Asp-tRNAAsn/Glu-tRNAGln amidotransferase A subunit or related amidase (COG0154; EC 6.3.5.7): HGD76_RS09185 (WP_168695602.1, 486 aa), HGD76_RS14760 (WP_148760664.1, 463 aa)
  L-glutamyl-tRNA(Gln) + L-glutamine + ATP + H2O = L-glutaminyl-tRNA(Gln) + L-glutamate + ADP + phosphate + H(+)
- GatB, Asp-tRNAAsn/Glu-tRNAGln amidotransferase B subunit (COG0064): HGD76_RS23525 (WP_168697196.1, 493 aa)
- GatC, Asp-tRNAAsn/Glu-tRNAGln amidotransferase C subunit (COG0721): HGD76_RS21315 (WP_015083410.1, 96 aa)
- GlyS, Glycyl-tRNA synthetase beta subunit (COG0751; EC 6.1.1.14): HGD76_RS09120 (WP_168695594.1, 716 aa)
  tRNA(Gly) + glycine + ATP = glycyl-tRNA(Gly) + AMP + diphosphate
- GlyQ, Glycyl-tRNA synthetase alpha subunit (COG0752; EC 6.1.1.14): HGD76_RS11425 (WP_168695850.1, 292 aa)
  tRNA(Gly) + glycine + ATP = glycyl-tRNA(Gly) + AMP + diphosphate
- HisS, Histidyl-tRNA synthetase (COG0124; EC 6.1.1.21): HGD76_RS07005 (WP_168695336.1, 464 aa)
  tRNA(His) + L-histidine + ATP = L-histidyl-tRNA(His) + AMP + diphosphate + H(+)
- IleS, Isoleucyl-tRNA synthetase (COG0060; EC 6.1.1.5): HGD76_RS13325 (WP_168696077.1, 972 aa)
  tRNA(Ile) + L-isoleucine + ATP = L-isoleucyl-tRNA(Ile) + AMP + diphosphate
- LeuS, Leucyl-tRNA synthetase (COG0495; EC 6.1.1.4): HGD76_RS23505 (WP_168697194.1, 859 aa)
  tRNA(Leu) + L-leucine + ATP = L-leucyl-tRNA(Leu) + AMP + diphosphate
- LysS, Lysyl-tRNA synthetase (class I) (COG1384; EC 6.1.1.6): HGD76_RS06130 (WP_168695259.1, 527 aa)
  tRNA(Lys) + L-lysine + ATP = L-lysyl-tRNA(Lys) + AMP + diphosphate
- MetG, Methionyl-tRNA synthetase (COG0143; EC 6.1.1.10): HGD76_RS15075 (WP_148760763.1, 531 aa)
  tRNA(Met) + L-methionine + ATP = L-methionyl-tRNA(Met) + AMP + diphosphate
- PheS, Phenylalanyl-tRNA synthetase alpha subunit (COG0016; EC 6.1.1.20): HGD76_RS19810 (WP_015078029.1, 330 aa)
  tRNA(Phe) + L-phenylalanine + ATP = L-phenylalanyl-tRNA(Phe) + AMP + diphosphate + H(+)
- PheT, Phenylalanyl-tRNA synthetase beta subunit (COG0072; EC 6.1.1.20): HGD76_RS13015 (WP_168696037.1, 811 aa)
  tRNA(Phe) + L-phenylalanine + ATP = L-phenylalanyl-tRNA(Phe) + AMP + diphosphate + H(+)
- ProS, Prolyl-tRNA synthetase (COG0442; EC 6.1.1.15): HGD76_RS20230 (WP_168696831.1, 602 aa)
  tRNA(Pro) + L-proline + ATP = L-prolyl-tRNA(Pro) + AMP + diphosphate
- SerS, Seryl-tRNA synthetase (COG0172; EC 6.1.1.11): HGD76_RS16980 (WP_168696488.1, 426 aa)
  (1) tRNA(Ser) + L-serine + ATP = L-seryl-tRNA(Ser) + AMP + diphosphate + H(+). (2) tRNA(Sec) + L-serine + ATP = L-seryl-tRNA(Sec) + AMP + diphosphate + H(+)
- TrpS, Tryptophanyl-tRNA synthetase (COG0180; EC 6.1.1.2): HGD76_RS19335 (WP_168696729.1, 335 aa)
  tRNA(Trp) + L-tryptophan + ATP = L-tryptophyl-tRNA(Trp) + AMP + diphosphate + H(+)
- TyrS, Tyrosyl-tRNA synthetase (COG0162; EC 6.1.1.1): HGD76_RS16535 (WP_233466899.1, 396 aa)
  tRNA(Tyr) + L-tyrosine + ATP = L-tyrosyl-tRNA(Tyr) + AMP + diphosphate + H(+)
- ThrS, Threonyl-tRNA synthetase (COG0441; EC 6.1.1.3): HGD76_RS10410 (WP_168695734.1, 609 aa), HGD76_RS22215 (WP_168697058.1, 606 aa)
  tRNA(Thr) + L-threonine + ATP = L-threonyl-tRNA(Thr) + AMP + diphosphate + H(+)
- ValS, Valyl-tRNA synthetase (COG0525; EC 6.1.1.9): HGD76_RS16045 (WP_168696373.1, 1008 aa)
  tRNA(Val) + L-valine + ATP = L-valyl-tRNA(Val) + AMP + diphosphate
Not found in this genome: GRS1 (COG0423), LysU (COG1190), SepRS (COG2024)
